# Focal adhesion - Oncorhynchus tshawytscha (Chinook salmon) (part 1 of 2)
KEGG pathway otw04510
Organism: Oncorhynchus tshawytscha (Chinook salmon) (Eukaryotes > Animals > Fishes > other Teleostei)
Genes are placed on KEGG's reference pathway by orthology. The organism may not use every step.
Class: Cellular Processes > Cellular community - eukaryotes

Cell-matrix adhesions play essential roles in important biological processes including cell motility, cell proliferation, cell differentiation, regulation of gene expression and cell survival. At the cell-extracellular matrix contact points, specialized structures are formed and termed focal adhesions, where bundles of actin filaments are anchored to transmembrane receptors of the integrin family through a multi-molecular complex of junctional plaque proteins. Some of the constituents of focal adhesions participate in the structural link between membrane receptors and the actin cytoskeleton, while others are signalling molecules, including different protein kinases and phosphatases, their substrates, and various adapter proteins. Integrin signaling is dependent upon the non-receptor tyrosine kinase activities of the FAK and src proteins as well as the adaptor protein functions of FAK, src and Shc to initiate downstream signaling events. These signalling events culminate in reorganization of the actin cytoskeleton; a prerequisite for changes in cell shape and motility, and gene expression. Similar morphological alterations and modulation of gene expression are initiated by the binding of growth factors to their respective receptors, emphasizing the considerable crosstalk between adhesion- and growth factor-mediated signalling.

Interactions and regulation (reference wiring, genes placed by orthology)
- Key: -> activation, -| inhibition, => induced expression, =| repressed expression, --- binding, -+- dissociation, ..> indirect effect, -/- lost interaction, ... state change.
- vwf group (vwf, thbs1b, thbs3a, thbs2a, comp, lama2, lama1, fn1a, fn1b, col1a1b, col4a6, col4a5, col4a3, col4a4, col6a2, col6a1, col9a3, col9a1b, col9a1a, lama5, lama3, lamb2, lamb2l, lamb3, lamb4, lamc2, vtnb, tnca, tnn, tnr, 112217958 [THBS1], 112233141 [THBS1], 112256663 [THBS1], 112228464 [THBS2S], 112229692 [THBS2S], 112236423 [THBS2S], 112239481 [THBS2S], 112246248 [THBS2S], 112248575 [THBS2S], 112251545 [THBS2S], 112257427 [THBS2S], 112264679 [THBS2S], 112226965 [LAMC1], 112260448 [LAMC1], 112215049 [LAMB1], 112216823 [LAMB1], 112251200 [LAMB1], 112252624 [LAMB1], 112216475 [LAMA1_2], 112225909 [COL1A], 112229484 [COL1A], 112258533 [COL1A], 112259622 [COL1A], 112264350 [COL1A], 112215806 [COL2A], 112222151 [COL2A], 112238339 [COL2A], 112240032 [COL2A], 112225026 [COL4A], 112225415 [COL4A], 112226503 [COL4A], 112227214 [COL4A], 112237840 [COL4A], 112241524 [COL4A], 112241545 [COL4A], 112260235 [COL4A], 112260956 [COL4A], 112222669 [COL6A], 112224903 [COL6A], 112225082 [COL6A], 112237136 [COL6A], 112237223 [COL6A], 112239893 [COL6A], 112240770 [COL6A], 112264195 [COL6A], 112215778 [COL9A], zgc:113232, 112234309 [COL9A], 112245729 [COL9A], 112264428 [COL9A], 121838936 [COL9A], 121841453 [COL9A], 112227373 [LAMA3_5], 112259612 [LAMA3_5], 112217524 [LAMA4], 112250058 [LAMA4], 112221344 [LAMB2], 112244792 [LAMB3], 112260449 [LAMC2], 112219921 [LAMC3], 112230880 [LAMC3], 112223616 [CHAD], 112224134 [CHAD], 112219051 [RELN], 112232479 [RELN], 112234737 [VTN], 112229790 [TN], 112230791 [TN], 112249514 [TN], 112260458 [TN], 112260459 [TN], 112264777 [TN], 112265330 [TN]) -> the complex of itgb3b group (itgb3b, itgb5, itgb7, 112215587 [ITGB1], 112215590 [ITGB1], 112227000 [ITGB1], 112228042 [ITGB1], 112260414 [ITGB1], 112225975 [ITGB3], 112258603 [ITGB3], 112224778 [ITGB4], 112237626 [ITGB4], 112225600 [ITGB5], 112255167 [ITGB6], 112266506 [ITGB6], 112216380 [ITGB7], 112254586 [ITGB7], 112229210 [ITGB8], 112265822 [ITGB8]) + itga2b group (itga2b, itga1, itga3b, itga4, itga6a, itga9, itga11b, 112219683 [ITGA1], 112219685 [ITGA2], 112257296 [ITGA2], 112258519 [ITGA3], 112220187 [ITGA4], 112239204 [ITGA4], 112215221 [ITGA5], 112221831 [ITGA5], 112246216 [ITGA5], 112267689 [ITGA5], 112220540 [ITGA6], 112225238 [ITGA6], 112226662 [ITGA6], 112259641 [ITGA6], 112237229 [ITGAV], 112239256 [ITGAV], 112237061 [ITGA7], 112246274 [ITGA7], 112222541 [ITGA8], 112244635 [ITGA8], 112238315 [ITGA9], 112235545 [ITGA10], 112255022 [ITGA10], 112238567 [ITGA11])
- flnba/112222449 [FLNA] --- the complex of itgb3b group + itga2b group
- 112222506 [ZYX]/121840987 [ZYX] --- actn4 group (actn4, 112240545 [ACTN1_4], 112247573 [ACTN1_4], 112265290 [ACTN1_4]); 112240645 [ACTB_G1] group (112240645 [ACTB_G1], 112240902 [ACTB_G1], 112240903 [ACTB_G1], 121844290 [ACTB_G1], 121844383 [ACTB_G1], 121844384 [ACTB_G1])
- actn4 group --- the complex of itgb3b group + itga2b group
- vaspb/112228218 [VASP]/112265600 [VASP] --- the complex of itgb3b group + itga2b group; 112240645 [ACTB_G1] group
- 112240781 [EMP2]/121838626 [EMP2] --- itgb3b group
- itgb3b group --- cav1 group (cav1, cav2, cav3, 112252651 [CAV1], 112223176 [CAV2], 112252652 [CAV2], 112254822 [CAV2], 112255282 [CAV2], 112262828 [CAV2], 112215023 [CAV3], 112254824 [CAV3], 112255496 [CAV3]); 112225772 [PRKCA] group (112225772 [PRKCA], 112230347 [PRKCA], 112265049 [PRKCA], 121844131 [PRKCB], 121845244 [PRKCB], 112239941 [PRKCG], 112240612 [PRKCG])
- itgb3b group -> src group (src, 112216306 [SRC], 112255048 [SRC], 112267038 [SRC]); ptk2aa/112245979 [PTK2]
- cav1 group -> 112217528 [FYN]/112250060 [FYN]
- 112217528 [FYN]/112250060 [FYN] -> shc1 group (shc1, shc3, 121841079 [SHC1], 112235421 [SHC2], 112250883 [SHC2]) (phosphorylation)
- shc1 group -> 112230281 [GRB2] group (112230281 [GRB2], 112234604 [GRB2], 112258867 [GRB2], 112264096 [GRB2])
- 112230281 [GRB2] group -> sos2 group (sos2, 112230419 [SOS], 112255836 [SOS], 112265983 [SOS])
- sos2 group -> 112218668 [HRAS]/112252501 [HRAS]
- 112218668 [HRAS]/112252501 [HRAS] -> pik3cd group (pik3cd, pik3ca, pik3r1, 112227144 [PIK3CA_B_D], 112260202 [PIK3CA_B_D], zgc:158659, 112266167 [PIK3CA_B_D], 112267269 [PIK3CA_B_D], 112226747 [PIK3R1_2_3], 112230790 [PIK3R1_2_3], 112234933 [PIK3R1_2_3], 112244626 [PIK3R1_2_3], 112248937 [PIK3R1_2_3], 112250738 [PIK3R1_2_3], 112250872 [PIK3R1_2_3], 112252131 [PIK3R1_2_3], 112260309 [PIK3R1_2_3], 112260699 [PIK3R1_2_3]); raf1a/112222214 [RAF1]
- pik3cd group is linked to 112265713 [ILK]/112267274 [ILK], pdpk1b/112224117 [PDPK1], akt3a group (akt3a, akt2, 112217662 [AKT], 112225150 [AKT], 112230362 [AKT], 112231417 [AKT], 112250387 [AKT], 112256640 [AKT], 112261841 [AKT], 112265172 [AKT], 112267273 [AKT]) and vav3a group (vav3a, 112219368 [VAV], 112230527 [VAV], 112239456 [VAV], 112241427 [VAV], 112259668 [VAV], 121845884 [VAV]) via Phosphatidylinositol-3,4,5-trisphosphate
- pdpk1b/112224117 [PDPK1] phosphorylates akt3a group
- akt3a group -| 112225427 [GSK3B] group (112225427 [GSK3B], 112241148 [GSK3B], 112253980 [GSK3B], 112266570 [GSK3B]) (phosphorylation)
- 112225427 [GSK3B] group -| ctnnb1 (phosphorylation)
- ctnnb1 => ccnd2a group (ccnd2a, ccndx, ccnd3, 112218887 [CCND1], 112249039 [CCND1], 112252678 [CCND1], 112263573 [CCND1], 112214224 [CCND2], 112216983 [CCND2], 112252585 [CCND2])
- 112265713 [ILK]/112267274 [ILK] --- 112215542 [PXN] group (112215542 [PXN], 112248400 [PXN], 112254785 [PXN], 112263036 [PXN])
- 112265713 [ILK]/112267274 [ILK] phosphorylates akt3a group
- 112215542 [PXN] group --- the complex of itgb3b group + itga2b group; vclb/112239349 [VCL]/112245009 [VCL]; parvb group (parvb, parvg, parvaa, parvab, 112249152 [PARV], 112252602 [PARV])
- 112215542 [PXN] group ..> 112240645 [ACTB_G1] group
- parvb group --- the complex of itgb3b group + itga2b group; 112265713 [ILK]/112267274 [ILK]; 112240645 [ACTB_G1] group
- vclb/112239349 [VCL]/112245009 [VCL] --- actn4 group; tln2b group (tln2b, tln1, 112237383 [TLN], 112249374 [TLN], 112252395 [TLN]); 112240645 [ACTB_G1] group
- tln2b group --- the complex of itgb3b group + itga2b group
- vav3a group -> rac3b group (rac3b, 112224481 [RAC1], 112239957 [RAC1], 112259508 [RAC1], 112234040 [RAC2], 112240485 [RAC2], 112258954 [RAC2], 112236328 [RAC3], 112259175 [RAC3])
- rac3b group -> pak2b group (pak2b, 112234003 [PAK1], 112267001 [PAK1], 112236105 [PAK2], 112245139 [PAK2], 112254024 [PAK2], 112228863 [PAK3], 112231277 [PAK3], 112265297 [PAK4], 112266882 [PAK4], 112217822 [PAK5], 112250569 [PAK5], 112249908 [PAK6], 112255751 [PAK6], 112262320 [PAK6])
- rac3b group ..> mapk8b group (mapk8b, mapk10, 112219617 [JNK], 112220751 [JNK], 112224208 [JNK], 112231415 [JNK], 112252352 [JNK], 112252764 [JNK]) (phosphorylation)
- rac3b group -> 112240645 [ACTB_G1] group (indirect effect)
- pak2b group phosphorylates raf1a/112222214 [RAF1] and map2k1
- pak2b group -| mylk2 group (mylk2, mylk5, 112223791 [MYLK], 112225163 [MYLK], 112226830 [MYLK], 112234141 [MYLK], 112249079 [MYLK], 112250079 [MYLK], 112251616 [MYLK], 112258667 [MYLK], 112260620 [MYLK], 112263547 [MYLK]) (phosphorylation)
- mylk2 group -> myl7 group (myl7, myl12.1, mylpfb, 112215535 [MYL2], 112255301 [MYL2], 112214243 [MYL9], 112246201 [MYL9], 112228530 [MYL10], 112257917 [MYL10], 112215662 [MYL12], 112258967 [MYLPF], 112259027 [MYLPF], 112263934 [MYLPF]) (phosphorylation)
- myl7 group -> 112240645 [ACTB_G1] group
- raf1a/112222214 [RAF1] phosphorylates map2k1
- raf1a/112222214 [RAF1] -| bada/badb (phosphorylation)
- map2k1 phosphorylates mapk3 group (mapk3, 112237408 [ERK], 112242516 [ERK], 112251959 [ERK], 112262493 [ERK])
- map2k1 -| bada/badb (phosphorylation)
- mapk3 group phosphorylates elk1 and 112226859 [BCL2] group (112226859 [BCL2], 112227752 [BCL2], 112232698 [BCL2], 112260550 [BCL2])
- elk1 => ccnd2a group; xiap group (xiap, 112235685 [BIRC2_3], 112246336 [BIRC2_3], 112255900 [XIAP])
- mapk8b group phosphorylates jun group (jun, june, 112219784 [JUN], 112226753 [JUN], 112251077 [JUN], 112260691 [JUN])
- jun group => ccnd2a group
- 112225772 [PRKCA] group -> ptk2aa/112245979 [PTK2] (phosphorylation)
- ptk2aa/112245979 [PTK2] -> pik3cd group; 112230281 [GRB2] group
- ptk2aa/112245979 [PTK2] phosphorylates src group, rasgrf1/112245255 [RASGRF1] and bcar1/112218531 [BCAR1]
- ptk2aa/112245979 [PTK2] -> shc1 group; 112215542 [PXN] group (phosphorylation)
- ptk2aa/112245979 [PTK2] ..> capn8 group (capn8, 112223208 [CAPN2], 112223950 [CAPN2], 112236240 [CAPN2], 112266436 [CAPN2])
- rasgrf1/112245255 [RASGRF1] -> rhoab group (rhoab, 112222049 [RHOA], 112222098 [RHOA], 112232600 [RHOA], 112239905 [RHOA], 112244890 [RHOA], 112254214 [RHOA], 112254897 [RHOA])
- rhoab group -> 112235885 [DIAPH1]/112256125 [DIAPH1]; rock1 group (rock1, rock2a, 112260654 [ROCK1], 112217395 [ROCK2], 112232894 [ROCK2], 112249925 [ROCK2]); pip5k1ba group (pip5k1ba, pip5k1bb, pip5k1ca, 112227340 [PIP5K], 112230514 [PIP5K], 112235378 [PIP5K], 112252223 [PIP5K], 112260798 [PIP5K], 112263935 [PIP5K], 112266614 [PIP5K], 121846138 [PIP5K])
- rock1 group phosphorylates myl7 group
- rock1 group -| ppp1cab group (ppp1cab, zmp:0000001167, 112214774 [PPP1C], 112217890 [PPP1C], 112248359 [PPP1C], 112250506 [PPP1C], 112258985 [PPP1C], 112259017 [PPP1C], 112260058 [PPP1C], 112263044 [PPP1C], 112214179 [PPP1R12A], 112238870 [PPP1R12A], 112216138 [PPP1R12B], 112221953 [PPP1R12B], 112245504 [PPP1R12C], 112245575 [PPP1R12C]) (phosphorylation)
- ppp1cab group -| myl7 group (dephosphorylation)
- 112235885 [DIAPH1]/112256125 [DIAPH1] ..> 112240645 [ACTB_G1] group
- pip5k1ba group is linked to vclb/112239349 [VCL]/112245009 [VCL] and 112240645 [ACTB_G1] group via 1-Phosphatidyl-D-myo-inositol 4,5-bisphosphate
- src group phosphorylates 112242721 [ARHGAP35] group (112242721 [ARHGAP35], 112257727 [ARHGAP35], 112265084 [ARHGAP35], 112266677 [ARHGAP35], 112244951 [ARHGAP5], 112256837 [ARHGAP5])
- 112242721 [ARHGAP35] group -| rhoab group
- capn8 group -| tln2b group
- bcar1/112218531 [BCAR1] -> 112220384 [CRK] group (112220384 [CRK], 112228388 [CRK], 112230946 [CRK], 112258044 [CRK], 112265169 [CRK], 112266812 [CRK])
- 112220384 [CRK] group -> 112241065 [DOCK1]; rapgef1b group (rapgef1b, 112230757 [RAPGEF1], 112248224 [RAPGEF1], 112263306 [RAPGEF1]); 112215542 [PXN] group
- rapgef1b group -> 112216212 [RAP1A] group (112216212 [RAP1A], 112221097 [RAP1A], 112221873 [RAP1A], 112254221 [RAP1A], 121842780 [RAP1B], 121845253 [RAP1B])
- 112216212 [RAP1A] group -> mapk8b group; 121843711 [BRAF]
- 121843711 [BRAF] phosphorylates map2k1
- 112241065 [DOCK1] -> rac3b group
- 112223442 [PTEN] group (112223442 [PTEN], 112224277 [PTEN], 112253032 [PTEN], 112254533 [PTEN]) -| ptk2aa/112245979 [PTK2] (dephosphorylation)
- 112223442 [PTEN] group -| Phosphatidylinositol-3,4,5-trisphosphate (dephosphorylation)
- Phosphatidylinositol-3,4,5-trisphosphate -> 112265713 [ILK]/112267274 [ILK]; pdpk1b/112224117 [PDPK1]; akt3a group
- cdc42 group (cdc42, 112216155 [CDC42], 112218284 [CDC42], 112221931 [CDC42], 112222725 [CDC42], 112229837 [CDC42], 112237883 [CDC42], 112264818 [CDC42]) -> pak2b group
- cdc42 group -> 112240645 [ACTB_G1] group; rac3b group (indirect effect)
- egf group (egf, vegfab, vegfba, pgfb, pdgfd, pdgfc, hgfa, 112236162 [PDGFA], 112241368 [PDGFA], 112240982 [PDGFB], 112223181 [VEGFA], 112234081 [VEGFA], 112250395 [VEGFA], 112255929 [VEGFA], 112233191 [PGF], 112250555 [PGF], 112229039 [VEGFC_D], 112231122 [VEGFC_D], 112234531 [VEGFC_D], 112241873 [VEGFC_D], 112246255 [VEGFC_D], 112248091 [VEGFC_D], 112221054 [PDGFC_D], 112247795 [PDGFC_D], 112214206 [IGF1], 112217005 [IGF1], 112219242 [HGF], 112245248 [HGF]) -> pdgfra group (pdgfra, erbb2, igf1ra, kdr, met, 112226767 [EGFR], 112227760 [EGFR], 112232691 [EGFR], 112260663 [EGFR], 112251129 [PDGFRA], 112224871 [IGF1R], 112252377 [IGF1R], 112220770 [PDGFRB], 112229041 [PDGFRB], 112256098 [PDGFRB], 112216488 [FLT1], 112220893 [FLT1], 112227702 [FLT1], 112256198 [FLT1], 112238407 [FLT4], 112252650 [MET])
- pdgfra group -> shc1 group; ptk2aa/112245979 [PTK2]; pik3cd group
- 112216422 [EMP1] group (112216422 [EMP1], 112236749 [EMP1], 112258739 [EMP1], 112263555 [EMP1]) --- pdgfra group

Genes
- 112214179: protein phosphatase 1 regulatory subunit 12A-like isoform X1 [K06270]
- 112214206: insulin-like growth factor 1 [K05459]
- 112214224: G1/S-specific cyclin-D2 [K10151]
- 112214243: myosin regulatory light polypeptide 9 [K12755]
- col4a6 (112214511): collagen alpha-6(IV) chain isoform X1 [K06237]
- 112214774: serine/threonine-protein phosphatase PP1-beta catalytic subunit isoform X1 [K06269; EC 3.1.3.16]
- hgfa (112214996): hepatocyte growth factor a [K05460]
- 112215023: caveolin-3 [K12959]
- 112215049: laminin, beta 1 [K05636]
- col4a5 (112215073): collagen alpha-5(IV) chain isoform X1 [K06237]
- 112215221: integrin alpha-5 [K06484]
- vav3a (112215524): guanine nucleotide exchange factor VAV [K05730]
- 112215535: myosin regulatory light chain 2, ventricular/cardiac muscle isoform [K10351]
- 112215542: paxillin [K05760]
- 112215587: LOW QUALITY PROTEIN: integrin beta-1 [K05719]
- 112215590: integrin beta-1 [K05719]
- 112215662: myosin regulatory light polypeptide 9 [K12757]
- raf1a (112215764): raf-1 proto-oncogene, serine/threonine kinase a isoform X1 [K04366; EC 2.7.11.1]
- 112215778: collagen type IX alpha [K08131]
- 112215806: collagen type II alpha [K19719]
- rhoab (112215853): rho-related GTP-binding protein RhoA-B [K04513]
- lamb2 (112216009): laminin subunit beta-2 isoform X1 [K06243]
- lamb2l (112216010): laminin subunit beta-2 isoform X1 [K06243]
- pik3cd (112216060): phosphatidylinositol 4,5-bisphosphate 3-kinase catalytic subunit delta isoform isoform X1 [K00922; EC 2.7.1.153]
- 112216138: protein phosphatase 1 regulatory subunit 12B isoform X1 [K12329]
- 112216155: cell division control protein 42 homolog isoform X1 [K04393]
- 112216212: Ras-related protein Rap-1A [K04353]
- 112216306: proto-oncogene tyrosine-protein kinase Src isoform X1 [K05704; EC 2.7.10.2]
- 112216380: integrin beta-7-like isoform X1 [K06590]
- 112216422: epithelial membrane protein 1 [K26255]
- 112216475: laminin, alpha 1/2 [K05637]
- 112216488: LOW QUALITY PROTEIN: vascular endothelial growth factor receptor 1-like [K05096; EC 2.7.10.1]
- col4a3 (112216685): collagen alpha-5(IV) chain isoform X2 [K06237]
- vtnb (112216718): LOW QUALITY PROTEIN: vitronectin b [K06251]
- 112216823: laminin, beta 1 [K05636]
- 112216983: G1/S-specific cyclin-D2 [K10151]
- 112217005: insulin-like growth factor 1 [K05459]
- cav3 (112217080): caveolin-3 [K12959]
- 112217395: rho-associated protein kinase 2 [K17388; EC 2.7.11.39]
- 112217524: laminin, alpha 4 [K06241]
- 112217528: tyrosine-protein kinase Fyn isoform X1 [K05703; EC 2.7.10.2]
- lama2 (112217557): laminin subunit alpha-2 isoform X1 [K05637]
- 112217662: RAC-alpha serine\/threonine-protein kinase isoform X2 [K04456; EC 2.7.11.1]
- itgb7 (112217664): integrin beta-7 isoform X1 [K06590]
- vegfab (112217670): vascular endothelial growth factor Ab isoform X1 [K05448]
- 112217822: serine\/threonine-protein kinase PAK 5-like isoform X1 [K05736; EC 2.7.11.1]
- 112217890: serine/threonine-protein phosphatase PP1-beta catalytic subunit [K06269; EC 3.1.3.16]
- 112217958: thrombospondin-1 [K16857]
- parvb (112218162): beta-parvin isoform X1 [K06275]
- parvg (112218163): gamma-parvin [K06275]
- 112218284: cell division control protein 42 homolog isoform X1 [K04393]
- itga11b (112218294): integrin alpha-11 isoform X1 [K06587]
- 112218531: breast cancer anti-estrogen resistance 1 [K05726]
- igf1ra (112218557): insulin-like growth factor 1a receptor isoform X1 [K05087; EC 2.7.10.1]
- tln2b (112218574): talin-2 [K06271]
- rasgrf1 (112218594): ras-specific guanine nucleotide-releasing factor 1 [K04349]
- 112218668: GTPase HRas [K02833]
- ccnd2a (112218786): G1/S-specific cyclin-D2 isoform X1 [K10151]
- parvaa (112218806): LOW QUALITY PROTEIN: parvin, alpha a [K06275]
- cav1 (112218852): caveolin-1 [K06278]
- cav2 (112218853): caveolin-2 [K12958]
- 112218887: G1/S-specific cyclin-D1 [K04503]
- met (112219023): hepatocyte growth factor receptor isoform X1 [K05099; EC 2.7.10.1]
- 112219051: reelin [K06249; EC 3.4.21.-]
- zmp:0000001167 (112219159): protein phosphatase 1 regulatory subunit 12A [K06270]
- 112219242: hepatocyte growth factor [K05460]
- 112219368: guanine nucleotide exchange factor VAV [K05730]
- 112219617: mitogen-activated protein kinase 10 isoform X1 [K04440; EC 2.7.11.24]
- 112219683: integrin alpha-1 isoform X1 [K06480]
- 112219685: LOW QUALITY PROTEIN: integrin alpha-2 [K06481]
- 112219784: transcription factor AP-1 [K04448]
- 112219921: laminin, gamma 3 [K06247]
- tln1 (112219996): talin-1 isoform X1 [K06271]
- 112220187: integrin alpha-4-like [K06483]
- rapgef1b (112220256): LOW QUALITY PROTEIN: rap guanine nucleotide exchange factor 1b [K06277]
- tnca (112220314): tenascin isoform X1 [K06252]
- pik3r1 (112220315): phosphatidylinositol 3-kinase regulatory subunit alpha isoform X1 [K02649]
- 112220384: C-crk adapter molecule crk [K04438]
- pip5k1ba (112220399): phosphatidylinositol-4-phosphate 5-kinase, type I, beta a isoform X1 [K00889; EC 2.7.1.68]
- 112220540: integrin alpha-6-like [K06485]
- 112220751: mitogen-activated protein kinase 9 isoform X1 [K04440; EC 2.7.11.24]
- 112220770: platelet-derived growth factor receptor beta isoform X1 [K05089; EC 2.7.10.1]
- 112220893: vascular endothelial growth factor receptor kdr-like [K05096; EC 2.7.10.1]
- 112221054: platelet derived growth factor C/D [K05450]
- 112221097: Ras-related protein Rap-1A [K04353]
- vegfba (112221165): vascular endothelial growth factor A [K05448]
- 112221344: laminin, beta 2 [K06243]
- src (112221781): proto-oncogene tyrosine-protein kinase Src isoform X1 [K05704; EC 2.7.10.2]
- 112221831: LOW QUALITY PROTEIN: integrin alpha-5-like [K06484]
- 112221873: Ras-related protein Rap-1A [K04353]
- 112221931: cell division control protein 42 homolog isoform X1 [K04393]
- 112221953: protein phosphatase 1 regulatory subunit 12B isoform X1 [K12329]
- 112222049: rho-related GTP-binding protein RhoA-C [K04513]
- mylk2 (112222068): myosin light chain kinase 2, skeletal/cardiac muscle isoform X1 [K00907; EC 2.7.11.18]
- 112222098: rho-related GTP-binding protein RhoA-B [K04513]
- 112222151: collagen type II alpha [K19719]
- col9a3 (112222169): collagen alpha-3(IX) chain [K08131]
- 112222214: RAF proto-oncogene serine\/threonine-protein kinase [K04366; EC 2.7.11.1]
- elk1 (112222342): ETS domain-containing protein Elk-1 [K04375]
- 112222449: filamin-A-like isoform X1 [K04437]
- 112222506: zyxin [K06273]
- 112222541: integrin alpha 8 [K06584]
- zgc:113232 (112222547): collagen alpha-1(I) chain [K08131]
- shc1 (112222667): LOW QUALITY PROTEIN: SHC-transforming protein 1 [K06279]
- 112222669: collagen alpha-1(VI) chain [K06238]
- 112222725: cell division control protein 42 homolog [K04393]
- thbs3a (112222833): thrombospondin-3a [K04659]
- 112223176: caveolin-2 [K12958]
- 112223181: vascular endothelial growth factor A [K05448]
- 112223208: calpain-2 catalytic subunit [K03853; EC 3.4.22.53]
- 112223442: phosphatidylinositol 3,4,5-trisphosphate 3-phosphatase and dual-specificity protein phosphatase PTEN isoform X1 [K01110; EC 3.1.3.16, 3.1.3.48, 3.1.3.67]
- mapk8b (112223506): mitogen-activated protein kinase 8 isoform X1 [K04440; EC 2.7.11.24]
- 112223616: chondroadherin [K06248]
- itga3b (112223646): integrin alpha-3b isoform X1 [K06482]
- pdpk1b (112223683): 3-phosphoinositide-dependent protein kinase 1 isoform X1 [K06276; EC 2.7.11.1]
- itgb3b (112223770): integrin beta-3 isoform X1 [K06493]
- 112223791: myosin light chain kinase, smooth muscle [K00907; EC 2.7.11.18]
- ppp1cab (112223856): protein phosphatase 1, catalytic subunit, alpha isozyme b [K06269; EC 3.1.3.16]
- mylpfb (112223872): myosin regulatory light chain 2, skeletal muscle isoform isoform X2 [K12758]
- erbb2 (112223875): receptor tyrosine-protein kinase erbB-2 [K05083; EC 2.7.10.1]
- 112223950: calpain-2 catalytic subunit-like [K03853; EC 3.4.22.53]
- 112224117: 3-phosphoinositide-dependent protein kinase 1 [K06276; EC 2.7.11.1]
- 112224134: chondroadherin [K06248]
- 112224208: mitogen-activated protein kinase 8-like isoform X3 [K04440; EC 2.7.11.24]
- 112224277: phosphatidylinositol 3,4,5-trisphosphate 3-phosphatase and dual-specificity protein phosphatase PTEN isoform X1 [K01110; EC 3.1.3.16, 3.1.3.48, 3.1.3.67]
- 112224481: ras-related C3 botulinum toxin substrate 1 [K04392]
- rac3b (112224482): ras-related C3 botulinum toxin substrate 3 isoform X1 [K07861]
- col1a1b (112224508): collagen, type I, alpha 1b isoform X1 [K06236]
- akt3a (112224566): RAC-gamma serine/threonine-protein kinase [K04456; EC 2.7.11.1]
- itga9 (112224592): integrin alpha-9 isoform X1 [K06585]
- thbs2a (112224605): thrombospondin-2 isoform X1 [K04659]
- 112224778: integrin beta-4-like isoform X1 [K06525]
- itga4 (112224852): integrin alpha-4 [K06483]
- 112224871: insulin-like growth factor 1 receptor isoform X1 [K05087; EC 2.7.10.1]
- 112224903: collagen alpha-2(VI) chain isoform X1 [K06238]
- 112225026: collagen alpha-2(IV) chain [K06237]
- 112225082: collagen alpha-3(VI) chain isoform X1 [K06238]
- 112225150: RAC-beta serine\/threonine-protein kinase [K04456; EC 2.7.11.1]
- 112225163: myosin light chain kinase, smooth muscle [K00907; EC 2.7.11.18]
- 112225238: integrin alpha-6 isoform X1 [K06485]
- 112225415: collagen alpha-1(IV) chain-like [K06237]
- 112225427: glycogen synthase kinase-3 beta isoform X1 [K03083; EC 2.7.11.26]
- 112225600: integrin beta-5 isoform X1 [K06588]
- fn1a (112225680): fibronectin 1a [K05717]
- 112225772: protein kinase C alpha type-like [K02677; EC 2.7.11.13]
- 112225909: collagen type I alpha [K06236]
- 112225975: integrin beta-3-like [K06493]
- mylk5 (112225996): myosin light chain kinase, smooth muscle isoform X1 [K00907; EC 2.7.11.18]
- col6a2 (112226431): collagen alpha-2(VI) chain [K06238]
- 112226503: collagen alpha-5(IV) chain-like isoform X1 [K06237]
- 112226662: integrin alpha-6-like isoform X1 [K06485]
- 112226747: phosphatidylinositol 3-kinase regulatory subunit gamma [K02649]
- 112226753: transcription factor AP-1 [K04448]
- 112226767: epidermal growth factor receptor [K04361; EC 2.7.10.1]
- rock1 (112226775): rho-associated protein kinase 1 isoform X1 [K04514; EC 2.7.11.39]
- 112226830: myosin light chain kinase 3 [K00907; EC 2.7.11.18]
- 112226859: apoptosis regulator Bcl-2 [K02161]
- tnn (112226951): tenascin-N isoform X1 [K06252]
- tnr (112226953): tenascin-R isoform X1 [K06252]
- 112226965: laminin, gamma 1 [K05635]
- lamc2 (112226966): laminin subunit gamma-2 [K06246]
- 112227000: integrin beta-1 [K05719]
- 112227144: phosphatidylinositol 4,5-bisphosphate 3-kinase catalytic subunit alpha isoform [K00922; EC 2.7.1.153]
- 112227214: collagen alpha-4(IV) chain-like isoform X1 [K06237]
